L-threonine biosynthesis in Streptomyces genisteinicus

Class: Amino-acid biosynthesis. Proteins placed by automatic annotation (unreviewed entries).

Sub-pathway: L-threonine from L-aspartate
Step 1 of 5: aspartate kinase (EC 2.7.2.4). Genes: IAG43_16750 (A0A7H0HV29)
  L-aspartate + ATP = 4-phospho-L-aspartate + ADP [RHEA:23776]
Step 2 of 5: aspartate-semialdehyde dehydrogenase (EC 1.2.1.11). Genes: asd (IAG43_10485, A0A7H0HS05), IAG43_16755 (A0A7H0HV30)
  L-aspartate 4-semialdehyde + phosphate + NADP(+) = 4-phospho-L-aspartate + NADPH + H(+) [RHEA:24284]
Step 3 of 5: homoserine dehydrogenase (EC 1.1.1.3). Genes: IAG43_21830 (A0A7H0HXN5)
  L-homoserine + NAD(+) = L-aspartate 4-semialdehyde + NADH + H(+) [RHEA:15757]
  L-homoserine + NADP(+) = L-aspartate 4-semialdehyde + NADPH + H(+) [RHEA:15761]
Step 4 of 5: homoserine kinase (EC 2.7.1.39). Genes: thrB (IAG43_21840, A0A7H0HXN7)
  L-homoserine + ATP = O-phospho-L-homoserine + ADP + H(+) [RHEA:13985]
Step 5 of 5: threonine synthase (EC 4.2.3.1). Genes: IAG43_21835 (A0A7H0HXN6)
  O-phospho-L-homoserine + H2O = L-threonine + phosphate [RHEA:10840]
